A KEGG organism pathway
Organism: Spirosoma aureum (Prokaryotes > Bacteria > Bacteroidota > Spirosoma)
Projected from a reference pathway through KEGG orthologs, so not all of it need apply to this organism.

Reaction sequence 1 (genes listed for only part of it)
1) Acetyl-CoA + Oxaloacetate <=> Citrate. Citrate + CoA <=> Acetyl-CoA + H2O + Oxaloacetate (R00351, EC 2.3.3.1). Catalysed by citrate synthase: G8759_06030.
2) Citrate <=> cis-Aconitate. Citrate <=> cis-Aconitate + H2O (R01325, EC 4.2.1.3). Catalysed by aconitate hydratase: G8759_08975.
3) cis-Aconitate <=> Isocitrate. Isocitrate <=> cis-Aconitate + H2O (R01900, EC 4.2.1.3). Catalysed by aconitate hydratase: G8759_08975.
4) Isocitrate => Glyoxylate. Reaction R00479. No gene is listed for this step.
5) Acetyl-CoA + Glyoxylate <=> (S)-Malate. (S)-Malate + CoA <=> Acetyl-CoA + H2O + Glyoxylate (R00472, EC 2.3.3.9). Catalysed by malate synthase: G8759_20950.
6) (S)-Malate <=> Oxaloacetate. (S)-Malate + NAD+ <=> Oxaloacetate + NADH + H+ (R00342, EC 1.1.1.37). Catalysed by malate dehydrogenase: mdh (G8759_33235).

Reaction sequence 2
1) Propanoyl-CoA => (S)-Methylmalonyl-CoA. ATP + Propanoyl-CoA + HCO3- <=> ADP + Orthophosphate + (S)-Methylmalonyl-CoA (R01859, EC 6.4.1.3). Catalysed by propionyl-CoA carboxylase beta subunit: G8759_19475.
2) (S)-Methylmalonyl-CoA => (R)-Methylmalonyl-CoA. (R)-Methylmalonyl-CoA <=> (S)-Methylmalonyl-CoA (R02765, EC 5.1.99.1). Catalysed by methylmalonyl-CoA/ethylmalonyl-CoA epimerase: mce (G8759_26930).
3) (R)-Methylmalonyl-CoA <=> Succinyl-CoA (R00833, EC 5.4.99.2). Catalysed by methylmalonyl-CoA mutase: scpA (G8759_06450), G8759_06455.

Further reactions
Acetyl-CoA => Acetoacetyl-CoA. 2 Acetyl-CoA <=> CoA + Acetoacetyl-CoA (R00238, EC 2.3.1.9). Catalysed by acetyl-CoA C-acetyltransferase: G8759_31540, G8759_34375.
(2S)-Ethylmalonyl-CoA <=> (2R)-Ethylmalonyl-CoA (R09979, EC 5.1.99.1). Catalysed by methylmalonyl-CoA/ethylmalonyl-CoA epimerase: mce.
Hydrogen peroxide => Oxygen. 2 Hydrogen peroxide <=> Oxygen + 2 H2O (R00009, EC 1.11.1.6). Catalysed by catalase: G8759_12260, G8759_12345.
Glycine => L-Serine. 5,10-Methylenetetrahydrofolate + Glycine + H2O <=> Tetrahydrofolate + L-Serine (R00945, EC 2.1.2.1). Catalysed by glycine hydroxymethyltransferase: G8759_04775.
Hydroxypyruvate => D-Glycerate. D-Glycerate + NAD+ <=> Hydroxypyruvate + NADH + H+ (R01388, EC 1.1.1.29). Catalysed by glycerate dehydrogenase: G8759_32340.
Glycine => Ammonia. Glycine + Tetrahydrofolate + NAD+ <=> 5,10-Methylenetetrahydrofolate + Ammonia + CO2 + NADH + H+ (R01221, EC 1.4.1.27). Catalysed by glycine cleavage system P protein (glycine dehydrogenase): gcvP (G8759_03670); dihydrolipoyl dehydrogenase: lpdA (G8759_03240), lpdA (G8759_26865); glycine cleavage system T protein (aminomethyltransferase): gcvT (G8759_33535); glycine cleavage system H protein: gcvH (G8759_33180).
Glycolate <=> Glyoxylate. Glycolate + NAD+ <=> Glyoxylate + NADH + H+ (R00717, EC 1.1.1.29). Catalysed by glycerate dehydrogenase: G8759_32340.
L-Glutamate => L-Glutamine. ATP + L-Glutamate + Ammonia <=> ADP + Orthophosphate + L-Glutamine (R00253, EC 6.3.1.2). Catalysed by glutamine synthetase: G8759_06895, G8759_24655, G8759_24690.
Hydroxypyruvate <=> 2-Hydroxy-3-oxopropanoate (R01394, EC 5.3.1.22). Catalysed by hydroxypyruvate isomerase: G8759_34650, G8759_27005.
D-Glycerate <=> 2-Hydroxy-3-oxopropanoate. D-Glycerate + NAD+ <=> 2-Hydroxy-3-oxopropanoate + NADH + H+ (R01745, EC 1.1.1.60). Catalysed by 2-hydroxy-3-oxopropionate reductase: G8759_35190.
D-Glycerate <=> 2-Hydroxy-3-oxopropanoate. D-Glycerate + NADP+ <=> 2-Hydroxy-3-oxopropanoate + NADPH + H+ (R01747, EC 1.1.1.60). Catalysed by 2-hydroxy-3-oxopropionate reductase: G8759_35190.
D-Glycerate => 2-Phospho-D-glycerate. D-Glycerate + ATP <=> 2-Phospho-D-glycerate + ADP (R08572, EC 2.7.1.165). Catalysed by glycerate 2-kinase: G8759_32360.
Acetate => Acetyl-CoA. ATP + Acetate + CoA <=> AMP + Diphosphate + Acetyl-CoA (R00235, EC 6.2.1.1). Catalysed by acetyl-CoA synthetase: acs (G8759_12945).
4-Hydroxy-2-oxoglutarate <=> Pyruvate + Glyoxylate (R00470, EC 4.1.3.42). Catalysed by 2-dehydro-3-deoxyphosphogluconate aldolase / (4S)-4-hydroxy-2-oxoglutarate aldolase: G8759_24235, G8759_24335, G8759_26575.
N-Formylderivatives => Formate. 10-Formyltetrahydrofolate + H2O <=> Formate + Tetrahydrofolate (R00944, EC 3.5.1.10). Catalysed by formyltetrahydrofolate deformylase: purU (G8759_03815).

Compounds on the reference map, across all species
Oxygen; CO2; Ammonia; Pyruvate; Acetyl-CoA; L-Glutamate; 2-Oxoglutarate; Hydrogen peroxide; Acetate; Oxaloacetate; Glycine; Succinate; Glyoxylate; Formate; L-Glutamine; L-Serine; Succinyl-CoA; Propanoyl-CoA; Glycerone phosphate; Butanoyl-CoA; (S)-Malate; Citrate; Glycolate; Hydroxypyruvate; 3-Phospho-D-glycerate; Oxalate; D-Glycerate; Glycolaldehyde; Isocitrate; Oxalyl-CoA; Acetoacetyl-CoA; cis-Aconitate; meso-Tartaric acid; 2-Phospho-D-glycerate; (S)-Methylmalonyl-CoA; Formyl-CoA; Crotonoyl-CoA; Pentanoyl-CoA; (R,R)-Tartaric acid; Dihydroxyfumarate; 2-Phosphoglycolate; 4-Hydroxy-2-oxoglutarate; 2-Hydroxy-3-oxopropanoate; D-Ribulose 1,5-bisphosphate; (R)-Methylmalonyl-CoA; Ethylene glycol; Mesaconate; 3-Ethylmalate; 3-Oxalomalate; 3-Propylmalate; Formyl phosphate; 2-Hydroxy-3-oxoadipate; 2-Hydroxy-3-oxosuccinate; trans-2,3-Epoxysuccinate; (R)-3-Hydroxybutanoyl-CoA; L-threo-3-Methylaspartate; L-Malyl-CoA; L-erythro-3-Methylmalyl-CoA; 2-Methylfumaryl-CoA; N-Formylderivatives; (2S)-Ethylmalonyl-CoA; (2S)-Methylsuccinyl-CoA; (2R)-Ethylmalonyl-CoA; D-Ribulose 1-phosphate

The pathway described above: Glyoxylate and dicarboxylate metabolism - Spirosoma aureum
KEGG pathway spib00630
Class: Metabolism > Carbohydrate metabolism

Modules complete in this genome
Glycine cleavage system (M00621)

Related pathways
Glycolysis / Gluconeogenesis; Citrate cycle (TCA cycle); Pentose phosphate pathway; Ascorbate and aldarate metabolism; Fatty acid degradation; Purine metabolism; Alanine, aspartate and glutamate metabolism; Glycine, serine and threonine metabolism; Pyruvate metabolism; Carbon fixation by Calvin cycle; Vitamin B6 metabolism; Nitrogen metabolism
